Organism: Rhodococcus rhodnii LMG 5362. Proteins placed by automatic annotation (unreviewed entries).

Sub-pathway: CoA from (R)-pantothenate
Step 1 of 5: pantothenate kinase (EC 2.7.1.33). Genes: coaA (Rrhod_3072, R7WJY1), coaX (Rrhod_0347, R7WSD1)
  (R)-pantothenate + ATP = (R)-4'-phosphopantothenate + ADP + H(+) [RHEA:16373]
Step 3 of 5: phosphopantothenoylcysteine decarboxylase (EC 4.1.1.36); phosphopantothenate--cysteine ligase (CTP) (EC 6.3.2.5). Genes: coaBC (Rrhod_2843, R7WKU5)
  N-[(R)-4-phosphopantothenoyl]-L-cysteine + H(+) = (R)-4'-phosphopantetheine + CO2 [RHEA:16793]
  (R)-4'-phosphopantothenate + L-cysteine + CTP = N-[(R)-4-phosphopantothenoyl]-L-cysteine + CMP + diphosphate + H(+) [RHEA:19397]
Step 4 of 5: pantetheine-phosphate adenylyltransferase (EC 2.7.7.3). Genes: coaD (Rrhod_2851, R7WPC6)
  (R)-4'-phosphopantetheine + ATP + H(+) = 3'-dephospho-CoA + diphosphate [RHEA:19801]
Step 5 of 5: dephospho-CoA kinase (EC 2.7.1.24). Genes: coaE (Rrhod_0053, R7WTA9)
  3'-dephospho-CoA + ATP = ADP + CoA + H(+) [RHEA:18245]

Pathway: coenzyme A biosynthesis (cofactor biosynthesis) in Rhodococcus rhodnii LMG 5362.
